One subsystem of AGORA2 Bacillus velezensis AS433, a genome-scale metabolic model of Bacillus velezensis AS433, version 2.01: 10 reactions and 13 genes.

1. 5aizc decarboxylase, EC 4.1.1.21
   5-amino-1-(5-phospho-D-ribosyl)imidazole-4-carboxylate + proton → 5-amino-1-(5-phospho-D-ribosyl)imidazole + Carbon dioxide  (cytosol)
   Genes: (Bacillus_velezensis_AS433__.RAST.CDS.661 and Bacillus_velezensis_AS433__.RAST.CDS.662) or Bacillus_velezensis_AS433__.RAST.CDS.662 or Bacillus_velezensis_AS433__.RAST.CDS.661

2. allantoinase, EC 3.5.2.5
   Allantoin + Water → allantoate + proton  (cytosol)
   Genes: Bacillus_velezensis_AS433__.RAST.CDS.3121

3. 5-Nucleotidase (IMP), EC 3.1.3.5, 3.1.3.99
   Water + IMP → Inosine + hydrogenphosphate  (cytosol)
   Genes: Bacillus_velezensis_AS433__.RAST.CDS.933 or Bacillus_velezensis_AS433__.RAST.CDS.798

4. Purine-Nucleoside Phosphorylase (Inosine), EC 2.4.2.1, 2.4.2.15
   Inosine + hydrogenphosphate ⇌ Hypoxanthine + alpha-D-Ribose 1-phosphate  (cytosol)
   Genes: Bacillus_velezensis_AS433__.RAST.CDS.184 or Bacillus_velezensis_AS433__.RAST.CDS.2310 or Bacillus_velezensis_AS433__.RAST.CDS.2083

5. Purine-Nucleoside Phosphorylase (Deoxyinosine), EC 2.4.2.1, 2.4.2.4
   Deoxyinosine + hydrogenphosphate ⇌ 2-Deoxy-D-ribose 1-phosphate + Hypoxanthine  (cytosol)
   Genes: Bacillus_velezensis_AS433__.RAST.CDS.2310 or Bacillus_velezensis_AS433__.RAST.CDS.2083 or Bacillus_velezensis_AS433__.RAST.CDS.184

6. Purine-Nucleoside Phosphorylase (Deoxyadenosine), EC 2.4.2.1
   2-deoxyadenosine + hydrogenphosphate ⇌ 2-Deoxy-D-ribose 1-phosphate + Adenine  (cytosol)
   Genes: Bacillus_velezensis_AS433__.RAST.CDS.2083 or Bacillus_velezensis_AS433__.RAST.CDS.2310 or Bacillus_velezensis_AS433__.RAST.CDS.184

7. Purine-Nucleoside Phosphorylase (Deoxyguanosine), EC 2.4.2.1, 2.4.2.4
   Deoxyguanosine + hydrogenphosphate ⇌ 2-Deoxy-D-ribose 1-phosphate + Guanine  (cytosol)
   Genes: Bacillus_velezensis_AS433__.RAST.CDS.2083 or Bacillus_velezensis_AS433__.RAST.CDS.2310 or Bacillus_velezensis_AS433__.RAST.CDS.184

8. Purine-Nucleoside Phosphorylase (Guanosine), EC 2.4.2.1, 2.4.2.15
   Guanosine + hydrogenphosphate ⇌ Guanine + alpha-D-Ribose 1-phosphate  (cytosol)
   Genes: Bacillus_velezensis_AS433__.RAST.CDS.184 or Bacillus_velezensis_AS433__.RAST.CDS.2310 or Bacillus_velezensis_AS433__.RAST.CDS.2083

9. xanthine phosphoribosyltransferase, EC 2.4.2.22, 2.4.2.8
   5-Phospho-alpha-D-ribose 1-diphosphate + Xanthine → Diphosphate + Xanthosine 5-phosphate  (cytosol)
   Genes: Bacillus_velezensis_AS433__.RAST.CDS.72 or Bacillus_velezensis_AS433__.RAST.CDS.2171

10. Xanthine:NAD+ Oxidoreductase, EC 1.17.1.4
   Water + Nicotinamide adenine dinucleotide + Xanthine → proton + Nicotinamide adenine dinucleotide - reduced + Urate  (cytosol)
   Genes: Bacillus_velezensis_AS433__.RAST.CDS.3929 and Bacillus_velezensis_AS433__.RAST.CDS.3930 and Bacillus_velezensis_AS433__.RAST.CDS.3928

Genes: Bacillus_velezensis_AS433__.RAST.CDS.661, Bacillus_velezensis_AS433__.RAST.CDS.662, Bacillus_velezensis_AS433__.RAST.CDS.3121, Bacillus_velezensis_AS433__.RAST.CDS.933, Bacillus_velezensis_AS433__.RAST.CDS.798, Bacillus_velezensis_AS433__.RAST.CDS.2083, Bacillus_velezensis_AS433__.RAST.CDS.2310, Bacillus_velezensis_AS433__.RAST.CDS.184, Bacillus_velezensis_AS433__.RAST.CDS.72, Bacillus_velezensis_AS433__.RAST.CDS.2171, Bacillus_velezensis_AS433__.RAST.CDS.3929, Bacillus_velezensis_AS433__.RAST.CDS.3930, Bacillus_velezensis_AS433__.RAST.CDS.3928

Subsystem: Purine catabolism